Organism: Rattus norvegicus (translated from human by orthology)
Evidence: text mining, prediction, high-throughput screens or automatic expansion of pathway diagrams; not curated as such by hand

Text-mined or predicted regulation:
Transcription factors without a cited paper, each regulates transcription of [this gene product]: Egr1 [PAZAR, DoRothEA confidence D]

Target: Syce1
Identifier: Q5XHZ2
Protein name: Synaptonemal complex central element protein 1